Pathway: Carbon fixation pathways in prokaryotes - Alpha proteobacterium HIMB5
KEGG pathway apm00720
Organism: Alpha proteobacterium HIMB5 (Prokaryotes > Bacteria > Alphaproteobacteria > unclassified Pelagibacteraceae)
The steps and any description are KEGG's general ones. This genome's genes are matched to them by orthology.
Class: Metabolism > Energy metabolism

Carbon fixation is an important pathway for autotrophs living in various environments. Plants and cyanobacteria fix CO2 as organic compounds using solar energy mainly by the reductive pentose phosphate cycle (also called Calvin cycle, Calvin-Benson cycle, or Calvin-Benson-Bassham cycle). There are, at least, five additional carbon fixation pathways known to exist in autotrophic bacteria and archaea, which differ in reducing compounds, energy source, and oxygen sensitivity of enzymes. (i) The reductive citric acid cycle (Arnon-Buchanan cycle) is found in microaerophiles and anaerobes, such as green sulfur bacteria. In one complete turn of this cycle, four molecules of CO2 are fixed by the enzymes that are sensitive to oxygen, resulting in the production of one molecule of oxaloacetate, which is itself an intermediate of the cycle. (ii) The reductive acetyl-CoA pathway (Wood-Ljungdahl pathway) is found in strictly anaerobic bacteria and archaea (Proteobacteria, Planctomycetes, Spirochaetes, and Euryarchaeota), some of which are methane-forming. A bifunctional enzyme, carbon monoxide dehydrogenase/acetyl-CoA synthase, catalyzes the reactions from CO2 to CO and from CO2 to a methyl group, and then to generate acetyl-CoA. (iii) The 3-hydroxypropionate bicycle is found in some green non-sulphur bacteria of the family Chloroflexaceae. In one complete turn of this bicycle, three molecules of bicarbonate are converted into one molecule of pyruvate. In addition, this bicycle provides the secondary benefit of useful intermediates for biosynthesis: acetyl-CoA, glyoxylate, and succinyl-CoA. (iv) The hydroxypropionate-hydroxybutyrate cycle is found in aerobic Crenarchaeota, Acidianus, Metallosphaera, and Sulfolobales. Some of the intermediates and the carboxylation reactions are the same as in the 3-hydroxypropionate bicycle. One complete turn of this cycle generates two molecules of acetyl-CoA, one of which is reutilized in the the cycle and the other is removed for cell material biosynthesis. (v) The dicarboxylate-hydroxybutyrate cycle was named after its intermediates: succinate (a kind of dicarboxylate) and hydroxybutyrate. This cycle has been found only in Ignicoccus hospitals, a strictly anaerobic hyperthermophilic archaea. Recent genome study suggests that this cycle may exist in Desulfurococcales (to which Ignicoccus belongs) and Thermoproteales (a taxon close to the origin of archaea). The first half of the cycle, from acetyl-CoA to succinate-CoA, corresponds to the reductive citric acid cycle and the latter half of the cycle, from succinate-CoA to two molecules of acetyl-CoA, corresponds to the hydroxypropionate-hydroxybutyrate cycle.

Reductive citrate cycle (Arnon-Buchanan cycle) (module M00173, partly present)
Step 1: Acetyl-CoA => Pyruvate. Reaction R01196 or R10866. No gene is listed for this step.
Step 2: Pyruvate => Phosphoenolpyruvate. ATP + Pyruvate + Orthophosphate <=> AMP + Phosphoenolpyruvate + Diphosphate (R00206, EC 2.7.9.1). Catalysed by pyruvate, orthophosphate dikinase: HIMB5_00010360.
Step 3: Phosphoenolpyruvate => Oxaloacetate. Orthophosphate + Oxaloacetate <=> H2O + Phosphoenolpyruvate + CO2 (R00345, EC 4.1.1.31). Catalysed by phosphoenolpyruvate carboxylase: HIMB5_00003710.
Step 4: Oxaloacetate => (S)-Malate. (S)-Malate + NAD+ <=> Oxaloacetate + NADH + H+ (R00342, EC 1.1.1.37). Catalysed by malate dehydrogenase: HIMB5_00000160.
Step 5: (S)-Malate <=> Fumarate. (S)-Malate <=> Fumarate + H2O (R01082, EC 4.2.1.2). Catalysed by fumarate hydratase, class II: HIMB5_00002120.
Step 6: Fumarate <=> Succinate. Quinone + Succinate <=> Hydroquinone + Fumarate (R02164, EC 1.3.5.1). Catalysed by succinate dehydrogenase flavoprotein subunit: HIMB5_00000130; succinate dehydrogenase iron-sulfur subunit: HIMB5_00000140; succinate dehydrogenase cytochrome b subunit: HIMB5_00000110; succinate dehydrogenase membrane anchor subunit: HIMB5_00000120.
Step 7: Succinate => Succinyl-CoA. ATP + Succinate + CoA <=> ADP + Orthophosphate + Succinyl-CoA (R00405, EC 6.2.1.5). Catalysed by succinyl-CoA synthetase alpha subunit: HIMB5_00000180; succinyl-CoA synthetase beta subunit: HIMB5_00000170.
Step 8: Succinyl-CoA => 2-Oxoglutarate. Reaction R01197. No gene is listed for this step.
Step 9: 2-Oxoglutarate => Isocitrate. Isocitrate + NADP+ <=> 2-Oxoglutarate + CO2 + NADPH + H+ (R00267, EC 1.1.1.42). Catalysed by isocitrate dehydrogenase: HIMB5_00002350.
Step 10: Isocitrate => cis-Aconitate. Isocitrate <=> cis-Aconitate + H2O (R01900, EC 4.2.1.3). Catalysed by aconitate hydratase A / 2-methylisocitrate dehydratase: HIMB5_00009640.
Step 11: cis-Aconitate => Citrate. Citrate <=> cis-Aconitate + H2O (R01325, EC 4.2.1.3). Catalysed by aconitate hydratase A / 2-methylisocitrate dehydratase: HIMB5_00009640.
Step 12: Citrate => (3S)-Citryl-CoA. Reaction R01322. No gene is listed for this step.
Step 13: (3S)-Citryl-CoA => Oxaloacetate + Acetyl-CoA. Reaction R00354. No gene is listed for this step.

Further reactions
Acetyl-CoA => Malonyl-CoA. ATP + Acetyl-CoA + HCO3- <=> ADP + Orthophosphate + Malonyl-CoA (R00742, EC 6.4.1.2). Catalysed by acetyl-CoA carboxylase, biotin carboxylase subunit: HIMB5_00003090; acetyl-CoA carboxylase carboxyl transferase subunit alpha: HIMB5_00011500; acetyl-CoA carboxylase carboxyl transferase subunit beta: HIMB5_00011740; acetyl-CoA carboxylase biotin carboxyl carrier protein: HIMB5_00003100.
Acetoacetyl-CoA => Acetyl-CoA. 2 Acetyl-CoA <=> CoA + Acetoacetyl-CoA (R00238, EC 2.3.1.9). Catalysed by acetyl-CoA C-acetyltransferase: HIMB5_00012860.
Formate + Tetrahydrofolate => 10-Formyltetrahydrofolate. Tetrahydrofolate + Formate + ATP <=> ADP + Orthophosphate + 10-Formyltetrahydrofolate (R00943, EC 6.3.4.3). Catalysed by formate--tetrahydrofolate ligase: HIMB5_00009260.
10-Formyltetrahydrofolate => 5,10-Methenyltetrahydrofolate. 5,10-Methenyltetrahydrofolate + H2O <=> 10-Formyltetrahydrofolate + H+ (R01655, EC 3.5.4.9). Catalysed by methylenetetrahydrofolate dehydrogenase (NADP+) / methenyltetrahydrofolate cyclohydrolase: HIMB5_00014120.
5,10-Methenyltetrahydrofolate => 5,10-Methylenetetrahydrofolate. 5,10-Methylenetetrahydrofolate + NADP+ <=> 5,10-Methenyltetrahydrofolate + NADPH (R01220, EC 1.5.1.5). Catalysed by methylenetetrahydrofolate dehydrogenase (NADP+) / methenyltetrahydrofolate cyclohydrolase: HIMB5_00014120.
5,10-Methylenetetrahydrofolate => 5-Methyltetrahydrofolate. 5-Methyltetrahydrofolate + NAD+ <=> 5,10-Methylenetetrahydrofolate + NADH + H+ (R07168, EC 1.5.1.54). Catalysed by methylenetetrahydrofolate reductase (NADH): HIMB5_00009090.
Acetate => Acetyl-CoA. ATP + Acetate + CoA <=> AMP + Diphosphate + Acetyl-CoA (R00235, EC 6.2.1.1). Catalysed by acetyl-CoA synthetase: HIMB5_00014040.

Compounds on the reference map, across all species
CO2; Pyruvate; Acetyl-CoA; 2-Oxoglutarate; Acetate; Oxaloacetate; Succinate; Glyoxylate; Formate; Phosphoenolpyruvate; Malonyl-CoA; Succinyl-CoA; Propanoyl-CoA; Tetrahydrofolate; Fumarate; 5,10-Methylenetetrahydrofolate; (S)-Malate; Citrate; 3-Oxopropanoate; Acetyl phosphate; Succinate semialdehyde; 10-Formyltetrahydrofolate; CO; HCO3-; Isocitrate; Acetoacetyl-CoA; cis-Aconitate; 5-Methyltetrahydrofolate; 5,10-Methenyltetrahydrofolate; (3S)-Citryl-CoA; (S)-Methylmalonyl-CoA; Crotonoyl-CoA; Propenoyl-CoA; 4-Hydroxybutanoic acid; (3S)-Citramalyl-CoA; 3-Hydroxypropanoate; (S)-3-Hydroxybutanoyl-CoA; (R)-Methylmalonyl-CoA; L-Malyl-CoA; 3-Hydroxypropionyl-CoA; L-erythro-3-Methylmalyl-CoA; 2-Methylfumaryl-CoA; 4-Hydroxybutyryl-CoA; 3-Methylfumaryl-CoA

Related pathways
Carbon fixation by Calvin cycle
